Pathway: Selenocompound metabolism - Gloeomargaritales cyanobacterium VI4D9
KEGG pathway gcy00450
Organism: Gloeomargaritales cyanobacterium VI4D9 (Prokaryotes > Bacteria > Cyanobacteriota > unclassified Gloeomargaritales)
Projected from a reference pathway through KEGG orthologs, so not all of it need apply to this organism.
Only part of this genome's gene assignments is listed here.
Class: Metabolism > Metabolism of other amino acids

[Reactions]
- L-Selenocysteine => L-Alanine + Hydrogen selenide. L-Selenocysteine + Reduced acceptor <=> Hydrogen selenide + L-Alanine + Acceptor (R03599, EC 4.4.1.16). Catalysed by cysteine desulfurase / selenocysteine lyase: LQF76_11370.
- Selenate => Adenylyl selenate. ATP + Selenate <=> Diphosphate + Adenylyl selenate (R04929, EC 2.7.7.4). Catalysed by sulfate adenylyltransferase: sat (LQF76_13625).
- Selenohomocysteine => L-Selenomethionine. Selenohomocysteine + 5-Methyltetrahydropteroyltri-L-glutamate <=> L-Selenomethionine + Tetrahydropteroyltri-L-glutamate (R09365, EC 2.1.1.13). Catalysed by 5-methyltetrahydrofolate--homocysteine methyltransferase: metH (LQF76_06745).
- L-Selenomethionine => Selenomethionyl-tRNA(Met). ATP + L-Selenomethionine + tRNA(Met) <=> AMP + Diphosphate + Selenomethionyl-tRNA(Met) (R04773, EC 6.1.1.10). Catalysed by methionyl-tRNA synthetase: metG (LQF76_04975).
- Selenite => Hydrogen selenide. Hydrogen selenide + 3 NADP+ + 3 H2O <=> Selenite + 3 NADPH + 5 H+ (R03596, EC 1.8.1.9). Catalysed by thioredoxin reductase (NADPH): LQF76_02790, trxB (LQF76_11780).
- Methylselenic acid => Methaneselenol. 2 NADPH + 2 H+ + Methylselenic acid <=> 2 NADP+ + 2 H2O + Methaneselenol (R09372, EC 1.8.1.9). Catalysed by thioredoxin reductase (NADPH): LQF76_02790, trxB.
